Disease: Edentulous Mouth
Species: Mus musculus
Database: Rat Genome Database disease ontology annotations
Description: Total lack of teeth through disease or extraction.
Identifier: DOID:9007083
Synonyms: edentulous mouths; toothless mouth
Parent terms: is a tooth disease; is a mouth disease
Evidence codes: ISO sequence orthology

Genes annotated directly (1):
- Csf1 (colony stimulating factor 1 (macrophage)): ISO PMID:12379742
